Organism: Modestobacter versicolor. Proteins placed by automatic annotation (unreviewed entries).

Sub-pathway: D-alanine from L-alanine
Step 1 of 1: alanine racemase (EC 5.1.1.1). Genes: DMO24_22275 (A0A323V3P8)
  L-alanine = D-alanine [RHEA:20249]

Pathway: D-alanine biosynthesis (amino-acid biosynthesis) in Modestobacter versicolor.
